16bestgem Pythium ultimum: complex N-linked glycan biosynthesis (plants)
Organism: Globisporangium ultimum
5 reactions and 4 genes.

1. beta1,2-xylosyltransferase
   UDP-α-D-xylose + Man3(GlcNAc)4-[protein] → a β-D-GlcNAc-(1→2)-α-D-Man-(1→3)-[β-D-GlcNAc-(1→2)-α-D-Man-(1→6)]-[β-D-Xyl-(1→2)]-β-D-Man-(1→4)-β-D-GlcNAc-(1→4)-β-D-GlcNAc}-N-Asn-[protein] + H+ + UDP  (cytosol)
   Genes: (PYU1_T013885 and PYU1_T013886) or (PYU1_T013885 and PYU1_T013891 and PYU1_T013886)

2. (1->3)-(1->6)-mannosyl-oligosaccharide alpha-D-mannohydrolase
   2 H2O + Man5(GlcNAc)3-[protein] → Man3(GlcNAc)3-[protein] + 2 α-D-mannopyranose  (cytosol)
   Genes: PYU1_T010978

3. RXN-19007
   UDP-α-D-xylose + Man3(GlcNAc)3-[protein] → a β-D-GlcNAc-(1→2)-α-D-Man-(1→3)-[α-D-Man-(1→6)]-[β-D-Xyl-(1→2)]-β-D-Man-(1→4)-β-D-GlcNAc-(1→4)-β-D-GlcNAc-N-Asn-[protein] + UDP + H+  (cytosol)
   Genes: (PYU1_T013885 and PYU1_T013886) or (PYU1_T013885 and PYU1_T013891 and PYU1_T013886)

4. RXN-19005
   UDP-α-D-xylose + Man5(GlcNAc)3-[protein] → a β-D-GlcNAc-(1→2)-α-D-Man-(1→3)-[α-D-Man-(1→3)-[α-D-Man-(1→6)]-α-D-Man-(1→6)]-[β-D-Xyl-(1→2)]-β-D-Man-(1→4)-β-D-GlcNAc-(1→4)-α-D-GlcNAc-N-Asn-[protein] + H+ + UDP  (cytosol)
   Genes: (PYU1_T013885 and PYU1_T013891 and PYU1_T013886) or (PYU1_T013885 and PYU1_T013886)

5. RXN-19006
   a β-D-GlcNAc-(1→2)-α-D-Man-(1→3)-[α-D-Man-(1→3)-[α-D-Man-(1→6)]-α-D-Man-(1→6)]-[β-D-Xyl-(1→2)]-β-D-Man-(1→4)-β-D-GlcNAc-(1→4)-α-D-GlcNAc-N-Asn-[protein] + 2 H2O → a β-D-GlcNAc-(1→2)-α-D-Man-(1→3)-[α-D-Man-(1→6)]-[β-D-Xyl-(1→2)]-β-D-Man-(1→4)-β-D-GlcNAc-(1→4)-β-D-GlcNAc-N-Asn-[protein] + 2 α-D-mannopyranose  (cytosol)
   Genes: PYU1_T010978

Genes: PYU1_T013885, PYU1_T013886, PYU1_T013891, PYU1_T010978